UDP-alpha-D-xylose biosynthesis in Dictyocaulus viviparus

Class: Nucleotide-sugar biosynthesis. Proteins placed by automatic annotation (unreviewed entries).

Sub-pathway: UDP-alpha-D-xylose from UDP-alpha-D-glucuronate
Step 1 of 1: UDP-glucuronate decarboxylase (EC 4.1.1.35). Genes: DICVIV_13064 (A0A0D8X8T6)
  UDP-alpha-D-glucuronate + H(+) = UDP-alpha-D-xylose + CO2 [RHEA:23916]
